EXC-STARCH-N27 in Corynebacterium pseudopelargi
Subsystem of Corynebacterium-Pseudopelargi (paromita98/RECONSTRUCTION-OF-GENOME-SCALE-METABOLIC-MODEL), a genome-scale metabolic model of Corynebacterium pseudopelargi. It holds 9 reactions and 5 genes.

1. ATP phosphohydrolase (protein-secreting), EC 7.1.2.2, 3.6.3.14
   H2O + ATP -> Phosphate + H+ + ADP  (cytosol)
   Genes: (NZ_CP033898_1_1429421_1428003 and NZ_CP033898_1_1432111_1430486) or NZ_CP033898_1_1505048_1508482 or NZ_CP033898_1_430464_431228
   KEGG R00086; MetaNetX MNXR96131

2. Maltose-ABC transport, EC 3.6.3.18, 3.6.3.19, 3.A.1.1.-
   H2O [cytosol] + ATP [cytosol] + Maltose [extracellular space] -> Phosphate [cytosol] + H+ [cytosol] + Maltose [cytosol] + ADP [cytosol]
   Genes: NZ_CP033898_1_1961603_1962733
   MetaNetX MNXR101362

3. ATP phosphohydrolase (disaccharide-importing), EC 7.5.2.1, 3.6.3.19
   H2O [cytosol] + ATP [cytosol] + Amylotriose [extracellular space] -> Phosphate [cytosol] + H+ [cytosol] + ADP [cytosol] + Amylotriose [cytosol]
   Genes: NZ_CP033898_1_1961603_1962733
   MetaNetX MNXR101358

4. gamma-amylase (exo, acting on n=27 starch), EC 3.2.1.3
   starch (n=27, 3xalpha1-6, 23xalpha1-4)-e0 + 26 H2O -> 27 D-Glucose  (extracellular space)

5. gamma-amylase (exo, acting on maltotridecaose), EC 3.2.1.3
   12 H2O + Maltotridecaose-e0 -> 13 D-Glucose  (extracellular space)

6. gamma-amylase (exo, acting on Maltoundecaose), EC 3.2.1.3
   10 H2O + Maltoundecaose-e0 -> 11 D-Glucose  (extracellular space)

7. gamma-amylase (exo, acting on Maltooctaose), EC 3.2.1.3
   7 H2O + Maltooctaose-e0 -> 8 D-Glucose  (extracellular space)

8. gamma-amylase (exo, acting on Maltohexaose), EC 3.2.1.3
   5 H2O + Maltohexaose-e0 -> 6 D-Glucose  (extracellular space)

9. gamma-amylase (exo, acting on n=19 starch), EC 3.2.1.3
   18 H2O + starch (n=19, 3xalpha1-6, 15xalpha1-4)-e0 -> 19 D-Glucose  (extracellular space)

Genes: NZ_CP033898_1_1429421_1428003, NZ_CP033898_1_1432111_1430486, NZ_CP033898_1_1505048_1508482, NZ_CP033898_1_430464_431228, NZ_CP033898_1_1961603_1962733